# Oxidative phosphorylation - Fibrobacter succinogenes
KEGG pathway fsu00190
Organism: Fibrobacter succinogenes (Prokaryotes > Bacteria > Fibrobacterota > Fibrobacter)
Projected from a reference pathway through KEGG orthologs, so not all of it need apply to this organism.
Class: Metabolism > Energy metabolism

Reactions:
Succinate + Quinone => Fumarate + Hydroquinone. Quinone + Succinate <=> Hydroquinone + Fumarate (R02164, EC 1.3.5.1). Catalysed by succinate dehydrogenase flavoprotein subunit: Fisuc_2493; succinate dehydrogenase iron-sulfur subunit: Fisuc_2494, Fisuc_2502; succinate dehydrogenase cytochrome b subunit: Fisuc_2492.
Ubiquinone + NADH + H+ => Ubiquinol + NAD+. Ubiquinone + NADH + H+ + 4 H+ <=> Ubiquinol + NAD+ + 4 H+ (R11945, EC 7.1.1.2). Catalysed by NADH-quinone oxidoreductase subunit A: Fisuc_1491, Fisuc_2345; NADH-quinone oxidoreductase subunit B: Fisuc_2126; NADH-quinone oxidoreductase subunit C: Fisuc_2127; NADH-quinone oxidoreductase subunit D: Fisuc_2343, Fisuc_2128; NADH-quinone oxidoreductase subunit F: Fisuc_2130; NADH-quinone oxidoreductase subunit G: Fisuc_2131; NADH-quinone oxidoreductase subunit H: Fisuc_2342, Fisuc_2132; NADH-quinone oxidoreductase subunit I: Fisuc_2341, Fisuc_2133; NADH-quinone oxidoreductase subunit J: Fisuc_2340, Fisuc_2134; NADH-quinone oxidoreductase subunit L: Fisuc_2338, Fisuc_2136; NADH-quinone oxidoreductase subunit M: Fisuc_2337, Fisuc_2137; NADH-quinone oxidoreductase subunit N: Fisuc_2336, Fisuc_2138; NAD(P)H-quinone oxidoreductase subunit 4L: Fisuc_2339, Fisuc_2135.

Other genes on the map:
Fisuc_2837: H(+)-transporting two-sector ATPase [K02117; EC 7.1.2.2, 7.2.2.1]
Fisuc_2838: H+transporting two-sector ATPase alpha/beta subunit central region [K02118]
Fisuc_2839: V-type ATPase, D subunit [K02120]
Fisuc_2835: hypothetical protein [K02121]
Fisuc_2840: V-type ATPase 116 kDa subunit [K02123]
Fisuc_2841: hypothetical protein [K02124]
Fisuc_2842: hypothetical protein [K02124]
Fisuc_2554: Inorganic diphosphatase [K01507; EC 3.6.1.1]
Fisuc_0177: Inorganic diphosphatase [K15986; EC 3.6.1.1]
